AGORA2 Actinomyces graevenitzii C83: Starch and sucrose metabolism
Organism: Actinomyces graevenitzii C83
9 reactions and 5 genes.

1. beta-fructofuranosidase, EC 3.2.1.26
   H2O + Sucrose 6-phosphate → D-Fructose + D-Glucose 6-phosphate  (cytosol)
   Genes: g.26676.CDS.798

2. glycogen phosphorylase
   Glycogen + phosphate → D-Glucose 1-phosphate  (cytosol)
   Genes: g.26676.CDS.781

3. 3 phospho D glyceroyl phosphate alpha D glucose 1 phosphate 6 phosphotransferase
   3-Phospho-D-glyceroyl phosphate + D-Glucose 1-phosphate ⇌ 3-Phospho-D-glycerate + Alpha-D-Glucose 1,6-bisphosphate  (cytosol)
   Genes: g.26676.CDS.832

4. maltose-6-phosphate hydrolase, EC 3.2.1.122
   H2O + Maltose 6-phosphate → D-Glucose 6-phosphate + D-glucose  (cytosol)

5. maltose trehalose isomerase, EC 5.4.99.16
   Trehalose ⇌ Maltose  (cytosol)
   Genes: g.26676.CDS.424

6. Amylomaltase (maltotriose), EC 2.4.1.25
   Maltose + maltotriose → D-glucose + Maltotetraose  (cytosol)
   Genes: g.26676.CDS.326

7. Amylomaltase (maltotetraose), EC 2.4.1.25
   Maltose + Maltotetraose → D-glucose + maltopentaose  (cytosol)
   Genes: g.26676.CDS.326

8. Amylomaltase (maltopentaose), EC 2.4.1.25
   Maltose + maltopentaose → D-glucose + Maltohexaose  (cytosol)
   Genes: g.26676.CDS.326

9. Amylomaltase (maltohexaose), EC 2.4.1.25
   Maltose + Maltohexaose → D-glucose + maltoheptaose  (cytosol)
   Genes: g.26676.CDS.326

Genes: g.26676.CDS.326, g.26676.CDS.798, g.26676.CDS.832, g.26676.CDS.781, g.26676.CDS.424